A KEGG organism pathway
Organism: Actinomyces sp. Chiba101 (Prokaryotes > Bacteria > Actinomycetota > Actinomyces)
Genes are placed on KEGG's reference pathway by orthology. The organism may not use every step.

Genes
  CHIBA101_0334: exo-alpha-sialidase [K01186; EC 3.2.1.18]
  CHIBA101_0699: exo-alpha-sialidase domain protein [K01186; EC 3.2.1.18]
  CHIBA101_2325: beta-galactosidase [K01190; EC 3.2.1.23]

This pathway is Other glycan degradation - Actinomyces sp. Chiba101.
KEGG pathway actc00511
Class: Metabolism > Glycan biosynthesis and metabolism
